beta-Alanine metabolism - Thermosynechococcus sichuanensis
KEGG pathway tsq00410
Organism: Thermosynechococcus sichuanensis (Prokaryotes > Bacteria > Cyanobacteriota > Thermosynechococcus)
The steps and any description are KEGG's general ones. This genome's genes are matched to them by orthology.
Only part of this genome's gene assignments is listed here.
Class: Metabolism > Metabolism of other amino acids

## Reactions
* beta-Alanine => Pantothenate. ATP + (R)-Pantoate + beta-Alanine <=> AMP + Diphosphate + Pantothenate (R02473, EC 6.3.2.1). Catalysed by pantoate ligase / CMP/dCMP kinase: D3A95_02455.
